# Cell cycle organisation > mitosis and meiosis > sister chromatid separation > cohesin loading > SCC2-SCC4 adherin complex > adherin (SCC2)

Organism: Triticum dicoccoides
Source: MapMan bin assignment (PLAZA 5.0)

Genes assigned to this bin (2):
- LOC119354703 (sister chromatid cohesion protein SCC2-like)
- TRIDC2BG040920

Identifier: 13.3.4.2.1.1
Parent bin: Cell cycle organisation > mitosis and meiosis > sister chromatid separation > cohesin loading > SCC2-SCC4 adherin complex
